Arginine and proline metabolism in Aquincola tertiaricarbonis MIMtkpLc11
Subsystem of EMBL GEMs Aquincola tertiaricarbonis MIMtkpLc11, a genome-scale metabolic model of Aquincola tertiaricarbonis MIMtkpLc11. It holds 31 reactions and 33 genes.
The model file names no subsystems; reactions are grouped by the subsystem or pathway that their identifiers have in BiGG, VMH, KEGG or MetaCyc, so a group may be only a fragment of its pathway.

reaction | equation | compartment | EC | gene rule | PMID
Acetylornithine transaminase | N2-Acetyl-L-ornithine + 2-Oxoglutarate ⇌ N-Acetyl-L-glutamate 5-semialdehyde + L-Glutamate | cytosol | 2.6.1.11 | WP_046113482.1 | -
N-acetyl-g-glutamyl-phosphate reductase | N-Acetyl-L-glutamate 5-semialdehyde + NADP+ + Phosphate ⇌ N-Acetyl-L-glutamyl 5-phosphate + H+ + NADPH | cytosol | 1.2.1.38 | WP_046112959.1 | -
N-acetylornithine deacetylase | N-Acetyl-L-glutamate 5-semialdehyde + H2O → Acetate + L-Glutamate 5-semialdehyde | cytosol | - | - | -
L-glutamate 5-semialdehyde dehydratase (spontaneous) | L-Glutamate 5-semialdehyde → 1-Pyrroline-5-carboxylate + H+ + H2O | cytosol | - | none (spontaneous) | -
1-pyrroline-5-carboxylate dehydrogenase | 1-Pyrroline-5-carboxylate + 2 H2O + NAD+ → L-Glutamate + H+ + NADH | cytosol | 1.5.1.12 | WP_083440569.1 | -
N-acetylglutamate synthase | Acetyl-CoA + L-Glutamate → N-Acetyl-L-glutamate + CoA + H+ | cytosol | 2.3.1.1 | WP_046111082.1 or WP_046111413.1 | -
Acetylglutamate kinase | N-Acetyl-L-glutamate + ATP → N-Acetyl-L-glutamyl 5-phosphate + ADP | cytosol | 2.7.2.8 | WP_046111057.1 | -
Glutamate 5-kinase | ATP + L-Glutamate → ADP + L-Glutamate 5-phosphate | cytosol | 2.7.2.11 | WP_046111144.1 | -
Glutamate-5-semialdehyde dehydrogenase | L-Glutamate 5-phosphate + H+ + NADPH → L-Glutamate 5-semialdehyde + NADP+ + Phosphate | cytosol | 1.2.1.41 | WP_046112809.1 | -
Pyrroline-5-carboxylate reductase | 1-Pyrroline-5-carboxylate + 2 H+ + NADPH → NADP+ + L-Proline | cytosol | 1.5.1.2 | WP_046113216.1 | -
Proline dehydrogenase | FAD + L-Proline → 1-Pyrroline-5-carboxylate + FADH2 + H+ | cytosol | 1.5.99.8 | WP_083440569.1 | -
Adenosylmethionine decarboxylase | S-Adenosyl-L-methionine + H+ → S-Adenosylmethioninamine + CO2 | cytosol | 4.1.1.50 | WP_046112820.1 | -
Spermidine synthase | S-Adenosylmethioninamine + Putrescine → 5-Methylthioadenosine + H+ + Spermidine | cytosol | 2.5.1.16 | WP_046112823.1 or WP_052736377.1 | -
Methylthioadenosine nucleosidase | 5-Methylthioadenosine + H2O → 5-Methylthio-D-ribose + Adenine | cytosol | 3.2.2.9 | WP_046113233.1 or WP_052736304.1 | -
Aminopeptidase (pro-gly) | H2O + L-Prolinylglycine → Glycine + L-Proline | cytosol | - | WP_046112281.1 or WP_046115866.1 | -
Carbamoyl-phosphate synthase (glutamine-hydrolysing) | 2 ATP + L-Glutamine + H2O + Bicarbonate → 2 ADP + Carbamoyl phosphate + L-Glutamate + 2 H+ + Phosphate | cytosol | 6.3.5.5 | WP_046115695.1 or WP_046115696.1 or (WP_046115695.1 and WP_046115696.1) | -
Ornithine carbamoyltransferase | Carbamoyl phosphate + Ornithine ⇌ L-Citrulline + H+ + Phosphate | cytosol | 2.1.3.3 | WP_046113481.1 | -
Argininosuccinate synthase | L-Aspartate + ATP + L-Citrulline → AMP + N(omega)-(L-Arginino)succinate + H+ + Diphosphate | cytosol | 6.3.4.5 | WP_046113613.1 | -
Argininosuccinate lyase | N(omega)-(L-Arginino)succinate ⇌ L-Arginine + Fumarate | cytosol | 4.3.2.1 | WP_046113613.1 or WP_046115067.1 | -
Arginine decarboxylase | L-Arginine + H+ → Agmatine + CO2 | cytosol | 4.1.1.19 | WP_046114464.1 | -
Agmatinase | Agmatine + H2O → Putrescine + Urea | cytosol | 3.5.3.11 | WP_046113774.1 or WP_046114436.1 | -
Putrescine Transaminase | 2-Oxoglutarate + Putrescine → 4-Aminobutanal + L-Glutamate | cytosol | 2.6.1.82 | - | -
Aminobutyraldehyde dehydrogenase | 4-Aminobutanal + H2O + NAD+ → 4-Aminobutanoate + 2 H+ + NADH | cytosol | 1.2.1.3 | WP_046111023.1 | -
4-aminobutyrate transaminase | 4-Aminobutanoate + 2-Oxoglutarate → L-Glutamate + Succinic semialdehyde | cytosol | 2.6.1.19 | WP_046111747.1 or WP_046113482.1 or WP_083440724.1 | -
Succinate-semialdehyde dehydrogenase (NAD) | H2O + NAD+ + Succinic semialdehyde → 2 H+ + NADH + Succinate | cytosol | 1.2.1.24 | WP_046111744.1 | -
Succinate-semialdehyde dehydrogenase (NADP) | H2O + NADP+ + Succinic semialdehyde → 2 H+ + NADPH + Succinate | cytosol | 1.2.1.79 | WP_046111744.1 or WP_046116287.1 | -
L Arginine pyruvate transaminase | L-Arginine + Pyruvate ⇌ L-Alanine + 2-Oxoarginine | cytosol | 2.6.1.84 | WP_046114789.1 | -
Oxoarginine decarboxylase | H+ + 2-Oxoarginine → CO2 + 4-Guanidinobutanal | cytosol | 4.1.1.75 | WP_046111021.1 | -
4 Guanidinobutanoate | H2O + NAD+ + 4-Guanidinobutanal → 2 H+ + NADH + 4 Guanidinobutanoate | cytosol | 1.2.1.54 | WP_046114447.1 | -
4-Guanidinobutanoate amidinohydrolase | H2O + 4 Guanidinobutanoate → 4-Aminobutanoate + Urea | cytosol | 3.5.3.7 | - | -
Ornithine cyclodeaminase | Ornithine → Ammonium + L-Proline | cytosol | 4.3.1.12 | WP_046112586.1 | -